Organism: Hymenobacter nivis. Proteins placed by automatic annotation (unreviewed entries).

Sub-pathway: 2-oxobutanoate from L-threonine
Step 1 of 1: threonine ammonia-lyase (EC 4.3.1.19). Genes: ilvA (DDQ68_20810, A0A2Z3GTI9), ilvA (EAH73_02855, A0A502HDA6)
  L-threonine = 2-oxobutanoate + NH4(+) [RHEA:22108]

Sub-pathway: L-isoleucine from 2-oxobutanoate
Step 1 of 4: acetolactate synthase (EC 2.2.1.6). Genes: ilvN (DDQ68_20800, A0A2Z3GVG3), ilvB (DDQ68_20795, A0A2Z3H031), ilvB (EAH73_02870, A0A502HDW3), ilvN (EAH73_02865, A0A502HF83)
  2 pyruvate + H(+) = (2S)-2-acetolactate + CO2 [RHEA:25249]
Step 3 of 4: dihydroxy-acid dehydratase (EC 4.2.1.9). Genes: ilvD (DDQ68_20790, A0A2Z3GML5), ilvD (EAH73_02875, A0A502HEU7)
  (2R)-2,3-dihydroxy-3-methylbutanoate = 3-methyl-2-oxobutanoate + H2O [RHEA:24809]
  (2R,3R)-2,3-dihydroxy-3-methylpentanoate = (S)-3-methyl-2-oxopentanoate + H2O [RHEA:27694]
Step 4 of 4: branched-chain-amino-acid transaminase (EC 2.6.1.42). Genes: DDQ68_10890 (A0A2Z3GWZ3)
  L-isoleucine + 2-oxoglutarate = (S)-3-methyl-2-oxopentanoate + L-glutamate [RHEA:24801]
  L-leucine + 2-oxoglutarate = 4-methyl-2-oxopentanoate + L-glutamate [RHEA:18321]
  L-valine + 2-oxoglutarate = 3-methyl-2-oxobutanoate + L-glutamate [RHEA:24813]
Step 4 of 4: branched-chain-amino-acid transaminase (EC 2.6.1.42). Genes: EAH73_06715 (A0A502GYM2)
  L-valine + 2-oxoglutarate = 3-methyl-2-oxobutanoate + L-glutamate [RHEA:24813]
  L-isoleucine + 2-oxoglutarate = (S)-3-methyl-2-oxopentanoate + L-glutamate [RHEA:24801]
  L-leucine + 2-oxoglutarate = 4-methyl-2-oxopentanoate + L-glutamate [RHEA:18321]

Not placed at a step:
Other members. Genes: ilvC (DDQ68_20805, A0A2Z3GU77), ilvC (EAH73_02860, A0A502HEU9)

Pathway: L-isoleucine biosynthesis (amino-acid biosynthesis) in Hymenobacter nivis.
